A KEGG organism pathway
Organism: Chlamydia gallinacea (Prokaryotes > Bacteria > Chlamydiota > Chlamydia)
Projected from a reference pathway through KEGG orthologs, so not all of it need apply to this organism.

Reactions
- Dephospho-CoA => CoA. ATP + Dephospho-CoA <=> ADP + CoA (R00130, EC 2.7.1.24). Catalysed by dephospho-CoA kinase: M787_002585.
- CoA + Apo-[acyl-carrier protein] => Acyl-carrier protein + Adenosine 3',5'-bisphosphate. CoA + Apo-[acyl-carrier protein] <=> Adenosine 3',5'-bisphosphate + Acyl-carrier protein (R01625, EC 2.7.8.7). Catalysed by holo-[acyl-carrier protein] synthase: M787_004105.

The pathway described above: Pantothenate and CoA biosynthesis - Chlamydia gallinacea
KEGG pathway cgz00770
Class: Metabolism > Metabolism of cofactors and vitamins
